L-methionine biosynthesis via de novo pathway in Phaeobacter porticola

Class: Amino-acid biosynthesis. Proteins placed by automatic annotation (unreviewed entries).

Sub-pathway: L-homocysteine from O-succinyl-L-homoserine
Step 1 of 1. Genes: metZ (PhaeoP97_02224, A0A1L3I669)
  O-succinyl-L-homoserine + hydrogen sulfide = L-homocysteine + succinate [RHEA:27826]

Sub-pathway: L-homoserine from L-aspartate
Step 1 of 3: aspartate kinase (EC 2.7.2.4). Genes: lysC (PhaeoP97_02220, A0A1L3I657)
  L-aspartate + ATP = 4-phospho-L-aspartate + ADP [RHEA:23776]
Step 2 of 3: aspartate-semialdehyde dehydrogenase (EC 1.2.1.11). Genes: asd (PhaeoP97_00135, A0A1L3I0F7)
  L-aspartate 4-semialdehyde + phosphate + NADP(+) = 4-phospho-L-aspartate + NADPH + H(+) [RHEA:24284]

Sub-pathway: O-acetyl-L-homoserine from L-homoserine
Step 1 of 1: homoserine O-acetyltransferase (EC 2.3.1.31). Genes: metA (PhaeoP97_01455, A0A1L3I447)
  L-homoserine + acetyl-CoA = O-acetyl-L-homoserine + CoA [RHEA:13701]

Not placed at a step:
Other members. Genes: hom (PhaeoP97_00829, A0A1L3I2C5)
